MapMan bin: Lipid metabolism > fatty acid biosynthesis > endoplasmic reticulum-localized fatty acid elongase (FAE) system > fatty acid elongation complex
Species: Oropetium thomaeum
Database: MapMan bin assignment (PLAZA 5.0)
Identifier: 5.1.6.1
Parent bin: Lipid metabolism > fatty acid biosynthesis > endoplasmic reticulum-localized fatty acid elongase (FAE) system
Child terms with annotated genes: Lipid metabolism > fatty acid biosynthesis > endoplasmic reticulum-localized fatty acid elongase (FAE) system > fatty acid elongation complex > 3-ketoacyl-CoA reductase (KCR) (9); Lipid metabolism > fatty acid biosynthesis > endoplasmic reticulum-localized fatty acid elongase (FAE) system > fatty acid elongation complex > 3-hydroxyacyl-CoA dehydratase (HCD) (2); Lipid metabolism > fatty acid biosynthesis > endoplasmic reticulum-localized fatty acid elongase (FAE) system > fatty acid elongation complex > enoyl-CoA reductase (ECR) (1); Lipid metabolism > fatty acid biosynthesis > endoplasmic reticulum-localized fatty acid elongase (FAE) system > fatty acid elongation complex > condensing enzyme activities (25)

Lipid metabolism > fatty acid biosynthesis > endoplasmic reticulum-localized fatty acid elongase (FAE) system > fatty acid elongation complex > 3-ketoacyl-CoA reductase (KCR) (9):
Ot_Chr1_gn31635 Ot_Chr2_gn32418 Ot_Chr2_gn32419 Ot_Chr2_gn32420 Ot_Chr2_gn32421 Ot_Chr2_gn32422 Ot_Chr2_gn33317 Ot_Chr5_gn36521 Ot_Chr6_g22827

Lipid metabolism > fatty acid biosynthesis > endoplasmic reticulum-localized fatty acid elongase (FAE) system > fatty acid elongation complex > 3-hydroxyacyl-CoA dehydratase (HCD) (2):
Ot_Chr3_gn34004, Ot_Chr3_g07127

Lipid metabolism > fatty acid biosynthesis > endoplasmic reticulum-localized fatty acid elongase (FAE) system > fatty acid elongation complex > enoyl-CoA reductase (ECR) (1):
Ot_Chr3_g07125

Lipid metabolism > fatty acid biosynthesis > endoplasmic reticulum-localized fatty acid elongase (FAE) system > fatty acid elongation complex > condensing enzyme activities (25):
Ot_Chr4_g19705, Ot_Chr1_g04096, Ot_Chr4_g00279, Ot_Chr1_g19893, Ot_Chr4_g08090, Ot_Chr1_gn30890, Ot_Chr5_g03849, Ot_Chr3_gn33747, Ot_Chr1_g09577, Ot_Chr4_g00533, Ot_Chr2_g16033, Ot_Chr3_g25471, Ot_Chr2_g16029, Ot_Chr3_gn33750, Ot_Chr2_gn32454, Ot_Chr4_g00681, Ot_Chr5_g03813, Ot_Chr4_g00164, Ot_Chr4_gn34937, Ot_Chr2_g06641, Ot_Chr1_gn30679, Ot_Chr1_g18863, Ot_Chr1_g04605, Ot_Chr2_g17525, Ot_Chr2_g16031
